Oxidative Phosphorylation in Pseudonocardia autotrophica NRRL B 16064
Subsystem of EMBL GEMs Pseudonocardia autotrophica NRRL B 16064, a genome-scale metabolic model of Pseudonocardia autotrophica NRRL B 16064. It holds 24 reactions and 41 genes.
The model file names no subsystems; reactions are grouped by the subsystem or pathway that their identifiers have in BiGG, VMH, KEGG or MetaCyc, so a group may be only a fragment of its pathway.

- ATP [cytosol] + H2O [cytosol] + Calcium [extracellular space] => ADP [cytosol] + Calcium [cytosol] + H+ [cytosol] + Phosphate [cytosol]. Calcium transport via ABC system (EC 3.6.3.8), encoded by WP_037041465.1.
- Formate [cytosol] + 3 H+ [cytosol] + Ubiquinone-8 [cytosol] => CO2 [cytosol] + Ubiquinol-8 [cytosol] + 2 H+ [extracellular space]. Formate dehydrogenase (quinone-8: 2 protons) (EC 1.2.2.1), encoded by WP_081924523.1.
- Ubiquinone-8 [cytosol] + D-Glucose [periplasm] + H2O [periplasm] => Ubiquinol-8 [cytosol] + D-Gluconate [periplasm] + H+ [periplasm]. Glucose dehydrogenase (ubiquinone-8 as acceptor) (periplasm), encoded by WP_037049278.1.
- L-Lactate + Ubiquinone-8 => Pyruvate + Ubiquinol-8 in the cytosol. L-Lactate dehydrogenase (ubiquinone) (EC 1.1.2.3), encoded by WP_037045365.1 or WP_037053978.1 or WP_081923712.1 or (WP_037041223.1 and WP_037041734.1 and WP_081923797.1).
- H+ + NADH + Ubiquinone-8 => NAD+ + Ubiquinol-8 in the cytosol. NADH dehydrogenase (ubiquinone-8 ), encoded by WP_051737106.1.
- H+ + NADPH + Ubiquinone-8 => NADP+ + Ubiquinol-8 in the cytosol. NADPH Quinone Reductase (Ubiquinone-8), encoded by WP_037041700.1 or WP_037043585.1 or WP_037051286.1.
- NAD+ + NADPH => NADH + NADP+ in the cytosol. NAD transhydrogenase (EC 1.6.1.3), encoded by WP_037040742.1 or (WP_037041034.1 and WP_037041036.1) or (WP_037041034.1 and WP_037050974.1) or (WP_037046539.1 and WP_037046541.1 and WP_051737484.1).
- 2 H+ [cytosol] + Nitrate [cytosol] + Ubiquinol-8 [cytosol] => H2O [cytosol] + Nitrite [cytosol] + Ubiquinone-8 [cytosol] + 2 H+ [extracellular space]. Nitrate reductase (Ubiquinol-8), encoded by WP_037039705.1 and WP_037039707.1 and WP_037039709.1 and WP_037039711.1.
- 5 H+ + 3 NADH + Nitrite => 2 H2O + 3 NAD+ + Ammonium in the cytosol. Nitrite Reductase (NADH) (EC 1.7.1.4), encoded by WP_037043478.1 and WP_051737047.1 and WP_051737048.1.
- H+ + NADPH + Ubiquinone => NADP+ + Ubiquinol in the cytosol. QRr, encoded by WP_037042299.1.
- NADH [cytosol] + NADP+ [cytosol] + 2 H+ [extracellular space] => 2 H+ [cytosol] + NAD+ [cytosol] + NADPH [cytosol]. NAD(P) transhydrogenase (EC 1.6.1.1), encoded by WP_037041034.1 and WP_037050974.1.
- NADH [cytosol] + NADP+ [cytosol] + 2 H+ [periplasm] => 2 H+ [cytosol] + NAD+ [cytosol] + NADPH [cytosol]. NAD(P) transhydrogenase (periplasm) (EC 1.6.1.1), encoded by (WP_037041034.1 and WP_037041036.1) or (WP_037041034.1 and WP_037050974.1).
- H+ + NADPH + Oxidized thioredoxin => NADP+ + Reduced thioredoxin in the cytosol. Thioredoxin reductase (NADPH) (EC 1.8.1.9), encoded by WP_037042094.1 or WP_037050278.1 or WP_037053417.1 or WP_051738285.1.
- L-Carnitine + Crotonobetainyl-CoA <=> L-Carnitinyl-CoA + Crotonobetaine in the cytosol. Crotonobetainyl-CoA: carnitine CoA transferase (EC 2.8.3.21), encoded by WP_037049994.1.
- L-Carnitinyl-CoA <=> Crotonobetainyl-CoA + H2O in the cytosol. Carnityl-CoA dehydratse (EC 4.2.1.149), encoded by WP_037040916.1.
- 2 H+ [cytosol] + 2 Ferricytochrome c [cytosol] + Ubiquinol [cytosol] => 2 H+ [extracellular space] + 2 Ferrocytochrome c C42H53FeN8O6S2 [cytosol] + Ubiquinone [cytosol]. CYO1a, encoded by WP_037041238.1 and WP_037041242.1 and WP_051736841.1.
- 0.5 O2 + 2 Ferrocytochrome c C42H53FeN8O6S2 => H2O + 2 Ferricytochrome c in the cytosol. CYO1b, encoded by WP_037041245.1 and WP_037050033.1 and WP_051736766.1 and WP_081923611.1.
- 2-Demethylmenaquinol 8 [cytosol] + Dimethyl sulfoxide [extracellular space] => 2-Demethylmenaquinone 8 [cytosol] + Dimethyl sulfide [extracellular space] + H2O [extracellular space]. Dimethyl sulfoxide reductase (Demethylmenaquinol 8), no gene assigned.
- 2-Demethylmenaquinone 8 + H+ + NADH => 2-Demethylmenaquinol 8 + NAD+ in the cytosol. NADH dehydrogenase (demethylmenaquinone-8 & 0 protons), encoded by WP_051737106.1.
- 2-Demethylmenaquinone 8 + H+ + NADPH => 2-Demethylmenaquinol 8 + NADP+ in the cytosol. NADPH Quinone Reductase (2-Demethylmenaquinone-8), encoded by WP_037043585.1.
- L-Lactate + Menaquinone 8 => Menaquinol 8 + Pyruvate in the cytosol. L-Lactate dehydrogenase (menaquinone) (EC 1.1.2.3), encoded by WP_037045365.1 or WP_037053978.1 or WP_081923712.1 or (WP_037041223.1 and WP_037041734.1 and WP_081923797.1).
- 2 H+ [cytosol] + Menaquinol 8 [cytosol] + Nitrate [cytosol] => H2O [cytosol] + Menaquinone 8 [cytosol] + Nitrite [cytosol] + 2 H+ [extracellular space]. Nitrate reductase (Menaquinol-8), encoded by WP_037039705.1 and WP_037039707.1 and WP_037039709.1 and WP_037039711.1.
- H+ + Menaquinone 8 + NADH => Menaquinol 8 + NAD+ in the cytosol. NADH dehydrogenase (menaquinone-8 & 0 protons), encoded by WP_051737106.1.
- H+ + Menaquinone 8 + NADPH => Menaquinol 8 + NADP+ in the cytosol. NADPH Quinone Reductase (Menaquinone-8), encoded by WP_037043585.1.

Genes: WP_037041465.1, WP_037049994.1, WP_037040916.1, WP_037041238.1, WP_037041242.1, WP_051736841.1, WP_037041245.1, WP_037050033.1, WP_051736766.1, WP_081923611.1, WP_081924523.1, WP_037049278.1, WP_037045365.1, WP_037053978.1, WP_081923712.1, WP_037041223.1, WP_037041734.1, WP_081923797.1, WP_051737106.1, WP_037041700.1, WP_037043585.1, WP_037051286.1, WP_037040742.1, WP_037041034.1, WP_037041036.1, WP_037050974.1, WP_037046539.1, WP_037046541.1, WP_051737484.1, WP_037039705.1, WP_037039707.1, WP_037039709.1, WP_037039711.1, WP_037043478.1, WP_051737047.1, WP_051737048.1, WP_037042299.1, WP_037042094.1, WP_037050278.1, WP_037053417.1, WP_051738285.1